Organism: Mus musculus
Source: Rat Genome Database disease ontology annotations
Evidence codes: ISO sequence orthology

Genes annotated directly (1):
- Pkd1 (polycystin 1, transient receptor potential channel interacting): ISO from ClinVar PMID:25741868

Disease: Flank Pain
Pain emanating from below the RIBS and above the ILIUM.
Identifier: DOID:9008507
Synonyms: Flank Pains; Left Flank Pain; Left Flank Pains; Right Flank Pain; Right Flank Pains
Parent terms: is a Pain
